Organism: Piedraia hortae CBS 480.64. Proteins placed by automatic annotation (unreviewed entries).

Sub-pathway: L-valine from pyruvate
Step 1 of 4: acetolactate synthase (EC 2.2.1.6). Genes: K470DRAFT_297858 (A0A6A7CBD2)
  2 pyruvate + H(+) = (2S)-2-acetolactate + CO2 [RHEA:25249]
Step 2 of 4: ketol-acid reductoisomerase (NADP(+)) (EC 1.1.1.86); ketol-acid reductoisomerase [NAD(P)(+)] (EC 1.1.1.383). Genes: K470DRAFT_276281 (A0A6A7C2W0)
  (2R)-2,3-dihydroxy-3-methylbutanoate + NADP(+) = (2S)-2-acetolactate + NADPH + H(+) [RHEA:22068]
  (2R,3R)-2,3-dihydroxy-3-methylpentanoate + NADP(+) = (S)-2-ethyl-2-hydroxy-3-oxobutanoate + NADPH + H(+) [RHEA:13493]
Step 3 of 4: dihydroxy-acid dehydratase (EC 4.2.1.9). Genes: K470DRAFT_212555 (A0A6A7C4S9), K470DRAFT_280950 (A0A6A7C575)
  (2R)-2,3-dihydroxy-3-methylbutanoate = 3-methyl-2-oxobutanoate + H2O [RHEA:24809]
  (2R,3R)-2,3-dihydroxy-3-methylpentanoate = (S)-3-methyl-2-oxopentanoate + H2O [RHEA:27694]

Not placed at a step:
Other members. Genes: K470DRAFT_206207 (A0A6A7CAV4)

Pathway: L-valine biosynthesis (amino-acid biosynthesis) in Piedraia hortae CBS 480.64.
